UMP biosynthesis via salvage pathway in Asanoa hainanensis

Class: Pyrimidine metabolism. Proteins placed by automatic annotation (unreviewed entries).

Other members. Genes: SAMN05421812_103624 (A0A239KP61)
